Gluconeogenesis in Collimonas fungivorans Ter331

Genome GCF_000221045.1 (Betaproteobacteria); 4 of 6 orthologous groups present.

- PpsA, Phosphoenolpyruvate synthase/pyruvate phosphate dikinase (COG0574; EC 2.7.9.1;EC 2.7.9.2): CFU_RS06950 (WP_041743087.1, 785 aa)
  pyruvate + phosphate + ATP = phosphoenolpyruvate + AMP + diphosphate + H(+); pyruvate + ATP + H2O = phosphoenolpyruvate + AMP + phosphate + 2 H(+)
- PckG, Phosphoenolpyruvate carboxykinase, GTP-dependent (COG1274; EC 4.1.1.32): CFU_RS22985 (WP_041743824.1, 624 aa)
  oxaloacetate + GTP = phosphoenolpyruvate + GDP + CO2
- Fbp, Fructose-1,6-bisphosphatase (COG0158; EC 3.1.3.11): CFU_RS05495 (WP_014005047.1, 333 aa)
  beta-D-fructose 1,6-bisphosphate + H2O = beta-D-fructose 6-phosphate + phosphate
- SuhB, Archaeal fructose-1,6-bisphosphatase (COG0483; EC 3.1.3.11): CFU_RS12830 (WP_190275254.1, 264 aa)
  beta-D-fructose 1,6-bisphosphate + H2O = beta-D-fructose 6-phosphate + phosphate
Not found in this genome: PckA (COG1866), FbpC (COG3855)
